Organism: Flavobacterium tibetense. Proteins placed by automatic annotation (unreviewed entries).

Member: glycine hydroxymethyltransferase (EC 2.1.2.1). Genes: glyA (DPN68_12705, A0A365NYQ6)
  (6R)-5,10-methylene-5,6,7,8-tetrahydrofolate + glycine + H2O = (6S)-5,6,7,8-tetrahydrofolate + L-serine [RHEA:15481]
Member: methylenetetrahydrofolate reductase (NADH) (EC 1.5.1.54); methylenetetrahydrofolate reductase [NAD(P)H] (EC 1.5.1.20). Genes: metF (DPN68_07170, A0A365P1X5)
  (6S)-5-methyl-5,6,7,8-tetrahydrofolate + NAD(+) = (6R)-5,10-methylene-5,6,7,8-tetrahydrofolate + NADH + H(+) [RHEA:19821]
Member: methylenetetrahydrofolate dehydrogenase (NADP(+)) (EC 1.5.1.5); methenyltetrahydrofolate cyclohydrolase (EC 3.5.4.9). Genes: folD (DPN68_03395, A0A365P462)
  (6R)-5,10-methylene-5,6,7,8-tetrahydrofolate + NADP(+) = (6R)-5,10-methenyltetrahydrofolate + NADPH [RHEA:22812]
  (6R)-5,10-methenyltetrahydrofolate + H2O = (6R)-10-formyltetrahydrofolate + H(+) [RHEA:23700]

Pathway: tetrahydrofolate interconversion (one-carbon metabolism) in Flavobacterium tibetense.
